Pantothenate and CoA biosynthesis - Pseudozyma flocculosa
KEGG pathway pfp00770
Organism: Pseudozyma flocculosa (Eukaryotes > Fungi > Basidiomycetes > Ustilaginomycetes)
Derived from the reference map by orthology, which does not show that the pathway is active here.
Class: Metabolism > Metabolism of cofactors and vitamins

## Pantothenate biosynthesis, valine/L-aspartate => pantothenate (module M00119, partly present)
(1) L-Valine <=> 3-Methyl-2-oxobutanoic acid. L-Valine + 2-Oxoglutarate <=> 3-Methyl-2-oxobutanoic acid + L-Glutamate (R01214, EC 2.6.1.42). Catalysed by branched-chain amino acid aminotransferase: PFL1_04004, PFL1_05171, PFL1_00337.
(2) 3-Methyl-2-oxobutanoic acid => 2-Dehydropantoate. 5,10-Methylenetetrahydrofolate + 3-Methyl-2-oxobutanoic acid + H2O <=> Tetrahydrofolate + 2-Dehydropantoate (R01226, EC 2.1.2.11). Catalysed by 3-methyl-2-oxobutanoate hydroxymethyltransferase: PFL1_05774.
(3) 2-Dehydropantoate <=> (R)-Pantoate. (R)-Pantoate + NADP+ <=> 2-Dehydropantoate + NADPH + H+ (R02472, EC 1.1.1.169). Catalysed by 2-dehydropantoate 2-reductase: PFL1_00386, PFL1_05728.
(4) New starting compound: L-Aspartate => beta-Alanine. Reaction R00489. No gene is listed for this step.
(5) (R)-Pantoate + beta-Alanine => Pantothenate. ATP + (R)-Pantoate + beta-Alanine <=> AMP + Diphosphate + Pantothenate (R02473, EC 6.3.2.1). Catalysed by pantoate--beta-alanine ligase: PFL1_01710.

## Further reactions
  Pantothenate => D-4'-Phosphopantothenate. ATP + Pantothenate <=> ADP + D-4'-Phosphopantothenate (R03018, EC 2.7.1.33). Catalysed by type II pantothenate kinase: PFL1_06621.
  D-4'-Phosphopantothenate => (R)-4'-Phosphopantothenoyl-L-cysteine. ATP + D-4'-Phosphopantothenate + L-Cysteine <=> AMP + Diphosphate + (R)-4'-Phosphopantothenoyl-L-cysteine (R04230, EC 6.3.2.51). Catalysed by phosphopantothenate---cysteine ligase (ATP): PFL1_04969.
  Dephospho-CoA => CoA. ATP + Dephospho-CoA <=> ADP + CoA (R00130, EC 2.7.1.24). Catalysed by dephospho-CoA kinase: PFL1_01643.
  3-Aminopropanal => beta-Alanine. 3-Aminopropanal + NAD+ + H2O <=> beta-Alanine + NADH + H+ (R00904, EC 1.2.1.3). Catalysed by aldehyde dehydrogenase (NAD+): PFL1_03322, PFL1_04827, PFL1_05937.
  CoA + Apo-[acyl-carrier protein] => Acyl-carrier protein + Adenosine 3',5'-bisphosphate. CoA + Apo-[acyl-carrier protein] <=> Adenosine 3',5'-bisphosphate + Acyl-carrier protein (R01625, EC 2.7.8.7). Catalysed by holo-[acyl-carrier protein] synthase: PFL1_02610.
  Pyruvate => (S)-2-Acetolactate. (S)-2-Acetolactate + CO2 <=> 2 Pyruvate (R00226, EC 2.2.1.6). Catalysed by acetolactate synthase I/II/III large subunit: PFL1_05627; acetolactate synthase I/III small subunit: PFL1_01790.
  (S)-2-Acetolactate => (R)-2,3-Dihydroxy-3-methylbutanoate. (R)-2,3-Dihydroxy-3-methylbutanoate + NADP+ <=> (S)-2-Acetolactate + NADPH + H+ (R04439, EC 1.1.1.86). Catalysed by ketol-acid reductoisomerase: PFL1_04367.
  (R)-2,3-Dihydroxy-3-methylbutanoate => 3-Methyl-2-oxobutanoic acid. (R)-2,3-Dihydroxy-3-methylbutanoate <=> 3-Methyl-2-oxobutanoic acid + H2O (R04441, EC 4.2.1.9). Catalysed by dihydroxy-acid dehydratase: PFL1_04514, PFL1_01291.
  Pantetheine => Pantetheine 4'-phosphate. ATP + Pantetheine <=> ADP + Pantetheine 4'-phosphate (R02971, EC 2.7.1.33). Catalysed by type II pantothenate kinase: PFL1_06621.
  N-((R)-Pantothenoyl)-L-cysteine => (R)-4'-Phosphopantothenoyl-L-cysteine. ATP + N-((R)-Pantothenoyl)-L-cysteine <=> ADP + (R)-4'-Phosphopantothenoyl-L-cysteine (R04391, EC 2.7.1.33). Catalysed by type II pantothenate kinase: PFL1_06621.

## Modules complete in this genome
  Valine/isoleucine biosynthesis, pyruvate => valine / 2-oxobutanoate => isoleucine (M00019)
